A KEGG organism pathway
Organism: Zymomonas mobilis subsp. mobilis CP4 = NRRL B-14023 (Prokaryotes > Bacteria > Alphaproteobacteria > Zymomonas)
Derived from the reference map by orthology, which does not show that the pathway is active here.

[Reactions]
* 1D-myo-Inositol 3-phosphate => myo-Inositol. 1D-myo-Inositol 3-phosphate + H2O <=> myo-Inositol + Orthophosphate (R01187, EC 3.1.3.25). Catalysed by myo-inositol-1(or 4)-monophosphatase: ZCP4_0935.
* D-Glucose => D-Glucose 6-phosphate. ATP + D-Glucose <=> ADP + D-Glucose 6-phosphate (R00299, EC 2.7.1.2). Catalysed by glucokinase: ZCP4_0903.

This pathway is Streptomycin biosynthesis - Zymomonas mobilis subsp. mobilis CP4 = NRRL B-14023.
KEGG pathway zmi00521
Class: Metabolism > Biosynthesis of other secondary metabolites
